One subsystem of AGORA2 Lachnospira pectinoschiza M83, a genome-scale metabolic model of Lachnospira pectinoschiza M83, version 2.01: 7 reactions and 8 genes.
Reactions are grouped by the subsystem they have in other AGORA2 strains.

1. Alanine Racemase, EC 5.1.1.1
   L-alanine ⇌ D-alanine  (cytoplasm)
   Genes: BLQ66_RS06230

2. D-alanine--D-alanine ligase (EC 6.3.2.4)
   2 D-alanine + ATP → ADP + D-Alanyl-D-alanine + proton + hydrogenphosphate  (cytoplasm)

3. Argininosuccinate Lyase, EC 4.3.2.1
   N(omega)-(L-Arginino)succinate ⇌ L-arginine + Fumarate  (cytoplasm)
   Genes: BLQ66_RS05665

4. Argininosuccinate Synthase, EC 6.3.4.5
   L-aspartate + ATP + L-citrulline → AMP + N(omega)-(L-Arginino)succinate + proton + Diphosphate  (cytoplasm)
   Genes: BLQ66_RS08775

5. Asparagine Synthase (Glutamine-Hydrolysing), EC 6.3.5.4
   L-aspartate + ATP + L-glutamine + Water → AMP + L-asparagine + L-glutamate + proton + Diphosphate  (cytoplasm)
   Genes: BLQ66_RS06055

6. L-Asparagine Amidohydrolase / Cyanoamino Acid Metabolism / Nitrogen Metabolism Ec:3.5.1.1 Ec:3.5.1.38
   L-asparagine + Water → L-aspartate + Ammonium  (cytoplasm)
   Genes: BLQ66_RS06915

7. Aspartate Transaminase, EC 2.6.1.1
   2-Oxoglutarate + L-aspartate ⇌ L-glutamate + Oxaloacetate  (cytoplasm)
   Genes: BLQ66_RS06135 or BLQ66_RS08910 or BLQ66_RS02170

Subsystem: Alanine and aspartate metabolism